External stimuli response > pathogen > effector-triggered immunity (ETI) network > EDS1-PAD4/SAG101 signalling heterodimers > component EDS1
Arabidopsis thaliana, MapMan bin assignment (PLAZA 5.0)

Identifier: 26.9.2.4.1
Parent bin: External stimuli response > pathogen > effector-triggered immunity (ETI) network > EDS1-PAD4/SAG101 signalling heterodimers

Genes assigned to this bin (2):
- AT3G48080 (alpha/beta-Hydrolases superfamily protein)
- EDS1 (alpha/beta-Hydrolases superfamily protein)
